1,4-dihydroxy-2-naphthoate biosynthesis in Algoriphagus hitonicola

Class: Quinol/quinone metabolism. Proteins placed by automatic annotation (unreviewed entries).

Sub-pathway: 1,4-dihydroxy-2-naphthoate from chorismate
Step 2 of 7: 2-succinyl-5-enolpyruvyl-6-hydroxy-3-cyclohexene-1-carboxylic-acid synthase (EC 2.2.1.9). Genes: menD (SAMN04487988_101525, A0A1I2PJ07)
  isochorismate + 2-oxoglutarate + H(+) = 5-enolpyruvoyl-6-hydroxy-2-succinyl-cyclohex-3-ene-1-carboxylate + CO2 [RHEA:25593]
Step 6 of 7: 1,4-dihydroxy-2-naphthoyl-CoA synthase (EC 4.1.3.36). Genes: menB (SAMN04487988_11075, A0A1I2VPX3)
  2-succinylbenzoyl-CoA + H(+) = 1,4-dihydroxy-2-naphthoyl-CoA + H2O [RHEA:26562]
